9940 (GEMsforTrophicLevels): Linoleate metabolism
Organism: Ovis aries
35 reactions and 44 genes.

- linoleate + O2 -> 9(S)-HPODE in the cytosol. HMR_2437, no gene assigned.
- 9(S)-HPODE + H+ + NADPH <-> 9-hydroxyoctadecadienoate + H2O + NADP+ in the cytosol. HMR_2438 (EC 1.14.99.1), encoded by PTGS1 or PTGS2.
- linoleate + O2 -> 11-HpODE in the cytosol. HMR_2439 (EC 1.13.11.45), no gene assigned. PMID 11686005.
- linoleate + O2 -> 13(S)-HPODE in the cytosol. Linoleate 13S-Lipoxygenase (EC 1.13.11.12, 1.13.11.33), encoded by ENSOARG00020022867 or ALOX15.
- 13(S)-HPODE + H+ + NADPH -> 13(S)-HODE + H2O + NADP+ in the cytosol. HMR_2441 (EC 1.11.1.9), encoded by GPX6 or GPX7 or GPX8 or PRDX6 or ENSOARG00020014488 or GPX4 or GPX2 or ENSOARG00020019395 or GPX1.
- 13(S)-HPODE + H2O <-> 4-hydroperoxy-2-nonenal + nonanoic acid in the cytosol. HMR_2442, no gene assigned. PMID 11408659, 11686005.
- 4-hydroperoxy-2-nonenal <-> 4-oxo-2-nonenal + H2O in the cytosol. HMR_2453, no gene assigned. PMID 11408659, 11686005.
- 1-hydroperoxy-8-carboxyoctyl-3,4-epoxynon-(2E)-enyl-ether <-> 4-oxo-2-nonenal + azelaic acid + 3 H+ in the cytosol. HMR_2451, no gene assigned. PMID 11686005, 11408659.
- 1-hydroperoxy-8-carboxyoctyl-3,4-epoxynon-(2E)-enyl-ether <-> 3,4-epoxynonanal + azelaic acid + H+ in the cytosol. HMR_2452, no gene assigned. PMID 11686005, 11408659.
- 3,4-epoxynonanal <-> 4-hydroxy-2-nonenal in the cytosol. HMR_2454, no gene assigned. PMID 11686005, 11408659.
- 13(S)-HPODE + ferricytochrome C + H+ <-> 13-oxy-radical-octadecadienoate + ferrocytochrome C + H2O in the cytosol. HMR_2443, no gene assigned.
- 13-oxo-(9Z,11E)-tridecadienoate + pentyl radical <-> 13-oxy-radical-octadecadienoate in the cytosol. HMR_2444, no gene assigned. PMID 11742529.
- 12,13-epoxylinoleic acid-radical <-> 13-oxy-radical-octadecadienoate in the cytosol. HMR_2445, no gene assigned. PMID 11742529.
- 12,13-epoxy-9-alkoxy-(10E)-octadecenoate + ferricytochrome C + H2O <-> 12,13-epoxy-9-hydroperoxy-(10E)-octadecenoate + ferrocytochrome C + H+ in the cytosol. HMR_2447, no gene assigned.
- 12,13-epoxy-9-hydroperoxy-(10E)-octadecenoate + monodehydroascorbate <-> 12,13-epoxylinoleic acid-radical + ascorbate + O2 in the cytosol. HMR_2446, no gene assigned. PMID 11742529.
- H+ + linoleate + NADPH + O2 -> 9(10)-EpOME + H2O + NADP+ in the cytosol. HMR_2455 (EC 1.14.14.1), encoded by ENSOARG00020000379 or ENSOARG00020000491 or ENSOARG00020000579 or ENSOARG00020000596 or ENSOARG00020000601 or ENSOARG00020000633 or ENSOARG00020001284 or ENSOARG00020002290 or ENSOARG00020003149 or CYP2E1 or ENSOARG00020011179 or ENSOARG00020011411 or ENSOARG00020016268 or ENSOARG00020016415 or ENSOARG00020018539 or ENSOARG00020021224 or ENSOARG00020021338 or ENSOARG00020021603 or ENSOARG00020023337 or ENSOARG00020023663 or ENSOARG00020023790 or CYP1A1 or ENSOARG00020025587 or CYP19 or ENSOARG00020025789.
- 9(10)-EpOME + H2O <-> 9,10-hydroxyoctadec-12(Z)-enoate in the cytosol. HMR_2459 (EC 3.3.2.9, 3.3.2.10), encoded by EPHX2 or EPHX1. PMID 10933884.
- 9,10-hydroxyoctadec-12(Z)-enoate + UDP-glucuronate <-> 9-hydroxy-10-O-D-glucuronoside-(12Z)-octadecenoate + H+ + UDP in the cytosol. HMR_2461 (EC 2.4.1.17), encoded by ENSOARG00020001098 or UGT1A6 or ENSOARG00020015402 or ENSOARG00020015572. PMID 10933884.
- 10-hydroxy-octadec-(12Z)-enoate-9-beta-D-glucuronide + H+ + UDP <-> 9,10-hydroxyoctadec-12(Z)-enoate + UDP-glucuronate in the cytosol. HMR_2463 (EC 2.4.1.17), encoded by ENSOARG00020001098 or UGT1A6 or ENSOARG00020015402 or ENSOARG00020015572. PMID 10933884.
- 12,13-hydroxyoctadec-9(z)-enoate + UDP-glucuronate <-> 12-hydroxy-13-O-D-glucuronoside-octadec-(9Z)-enoate + H+ + UDP in the cytosol. HMR_2467 (EC 2.4.1.17), encoded by ENSOARG00020001098 or UGT1A6 or ENSOARG00020015402 or ENSOARG00020015572. PMID 10933884.
- 12,13-hydroxyoctadec-9(z)-enoate + UDP-glucuronate <-> 12-O-D-glucuronoside-13-hydroxyoctadec-(9Z)-enoate + H+ + UDP in the cytosol. HMR_2469 (EC 2.4.1.17), encoded by ENSOARG00020001098 or UGT1A6 or ENSOARG00020015402 or ENSOARG00020015572. PMID 10933884.
- H+ + linoleate + NADPH + O2 -> 9(10)-EpOME + H2O + NADP+ in the endoplasmic reticulum. HMR_2456 (EC 1.14.14.1), encoded by ENSOARG00020000379 or ENSOARG00020000491 or ENSOARG00020000579 or ENSOARG00020000596 or ENSOARG00020000601 or ENSOARG00020000633 or ENSOARG00020001284 or ENSOARG00020002290 or ENSOARG00020003149 or CYP2E1 or ENSOARG00020011179 or ENSOARG00020011411 or ENSOARG00020016268 or ENSOARG00020016415 or ENSOARG00020018539 or ENSOARG00020021224 or ENSOARG00020021338 or ENSOARG00020021603 or ENSOARG00020023337 or ENSOARG00020023663 or ENSOARG00020023790 or CYP1A1 or ENSOARG00020025587 or CYP19 or ENSOARG00020025789.
- 9(10)-EpOME + H2O <-> 9,10-hydroxyoctadec-12(Z)-enoate in the endoplasmic reticulum. HMR_2460 (EC 3.3.2.9, 3.3.2.10), encoded by EPHX2 or EPHX1. PMID 10933884.
- 9,10-hydroxyoctadec-12(Z)-enoate + UDP-glucuronate -> 9-hydroxy-10-O-D-glucuronoside-(12Z)-octadecenoate + H+ + UDP in the endoplasmic reticulum. HMR_2462 (EC 2.4.1.17), encoded by ENSOARG00020001098 or UGT1A6 or ENSOARG00020015402 or ENSOARG00020015572. PMID 10933884.
- 9,10-hydroxyoctadec-12(Z)-enoate + UDP-glucuronate -> 10-hydroxy-octadec-(12Z)-enoate-9-beta-D-glucuronide + H+ + UDP in the endoplasmic reticulum. HMR_2464 (EC 2.4.1.17), encoded by ENSOARG00020001098 or UGT1A6 or ENSOARG00020015402 or ENSOARG00020015572. PMID 10933884.
- H+ + linoleate + NADPH + O2 -> 12(13)-EpOME + H2O + NADP+ in the cytosol. Unspecific Monooxygenase (EC 1.14.14.1), encoded by ENSOARG00020000379 or ENSOARG00020000491 or ENSOARG00020000579 or ENSOARG00020000596 or ENSOARG00020000601 or ENSOARG00020000633 or ENSOARG00020001284 or ENSOARG00020002290 or ENSOARG00020003149 or CYP2E1 or ENSOARG00020011179 or ENSOARG00020011411 or ENSOARG00020016268 or ENSOARG00020016415 or ENSOARG00020018539 or ENSOARG00020021224 or ENSOARG00020021338 or ENSOARG00020021603 or ENSOARG00020023337 or ENSOARG00020023663 or ENSOARG00020023790 or CYP1A1 or ENSOARG00020025587 or CYP19 or ENSOARG00020025789.
- 12(13)-EpOME + H2O <-> 12,13-hydroxyoctadec-9(z)-enoate in the cytosol. HMR_2465 (EC 3.3.2.9, 3.3.2.10), encoded by EPHX2 or EPHX1. PMID 10933884.
- H+ + linoleate + NADPH + O2 -> 12(13)-EpOME + H2O + NADP+ in the endoplasmic reticulum. HMR_2458 (EC 1.14.14.1), encoded by ENSOARG00020000379 or ENSOARG00020000491 or ENSOARG00020000579 or ENSOARG00020000596 or ENSOARG00020000601 or ENSOARG00020000633 or ENSOARG00020001284 or ENSOARG00020002290 or ENSOARG00020003149 or CYP2E1 or ENSOARG00020011179 or ENSOARG00020011411 or ENSOARG00020016268 or ENSOARG00020016415 or ENSOARG00020018539 or ENSOARG00020021224 or ENSOARG00020021338 or ENSOARG00020021603 or ENSOARG00020023337 or ENSOARG00020023663 or ENSOARG00020023790 or CYP1A1 or ENSOARG00020025587 or CYP19 or ENSOARG00020025789.
- 12(13)-EpOME + H2O <-> 12,13-hydroxyoctadec-9(z)-enoate in the endoplasmic reticulum. HMR_2466 (EC 3.3.2.9, 3.3.2.10), encoded by EPHX2 or EPHX1. PMID 10933884.
- 12,13-hydroxyoctadec-9(z)-enoate + UDP-glucuronate -> 12-hydroxy-13-O-D-glucuronoside-octadec-(9Z)-enoate + H+ + UDP in the endoplasmic reticulum. HMR_2468 (EC 2.4.1.17), encoded by ENSOARG00020001098 or UGT1A6 or ENSOARG00020015402 or ENSOARG00020015572. PMID 10933884.
- 12,13-hydroxyoctadec-9(z)-enoate + UDP-glucuronate -> 12-O-D-glucuronoside-13-hydroxyoctadec-(9Z)-enoate + H+ + UDP in the endoplasmic reticulum. HMR_2470 (EC 2.4.1.17), encoded by ENSOARG00020001098 or UGT1A6 or ENSOARG00020015402 or ENSOARG00020015572. PMID 10933884.
- 12,13-epoxy-9-alkoxy-(10E)-octadecenoate + H+ <-> octanoate radical + trans-4,5-epoxy-(2E)-decenal in the cytosol. HMR_2448, no gene assigned. PMID 11742529.
- 12,13-epoxy-9-alkoxy-(10E)-octadecenoate + H2O -> 9,10-12,13-diepoxy-octadecanoate + hydroxide in the cytosol. HMR_2449, no gene assigned. PMID 11686005, 11408659.
- 9,10-12,13-diepoxy-octadecanoate + O2 -> 1-hydroperoxy-8-carboxyoctyl-3,4-epoxynon-(2E)-enyl-ether in the cytosol. HMR_2450, no gene assigned. PMID 11686005, 11408659.
- 9,10-12,13-diepoxy-octadecanoate -> 12,13-epoxy-9-alkoxy-(10E)-octadecenoate + H+ in the cytosol. RE3410C (EC 4.2.1.17), no gene assigned. PMID 11408659, 11686005.